Pentose and glucuronate interconversions - Sodalis glossinidius
KEGG pathway sgl00040
Organism: Sodalis glossinidius (Prokaryotes > Bacteria > Enterobacteria > Sodalis)
The steps and any description are KEGG's general ones. This genome's genes are matched to them by orthology.
Class: Metabolism > Carbohydrate metabolism

Reactions:
  UDP-glucose <=> UDP-glucuronate. UDP-glucose + H2O + 2 NAD+ <=> UDP-glucuronate + 2 NADH + 2 H+ (R00286, EC 1.1.1.22). Catalysed by UDPglucose 6-dehydrogenase: SG1368.
  Xylitol <=> D-Xylulose. Xylitol + NAD+ <=> D-Xylulose + NADH + H+ (R01896, EC 1.1.1.9). Catalysed by D-xylulose reductase: SG0610.
  D-Xylulose <=> D-Xylulose 5-phosphate. ATP + D-Xylulose <=> ADP + D-Xylulose 5-phosphate (R01639, EC 2.7.1.17). Catalysed by xylulokinase: SG0611.
  D-Glucose 1-phosphate => UDP-glucose. UTP + D-Glucose 1-phosphate <=> Diphosphate + UDP-glucose (R00289, EC 2.7.7.9). Catalysed by UTP--glucose-1-phosphate uridylyltransferase: SG1367, SG1113.
  D-Fructuronate <=> D-Mannonate. D-Mannonate + NAD+ <=> D-Fructuronate + NADH + H+ (R02454, EC 1.1.1.57). Catalysed by fructuronate reductase: SG1837.
  D-Mannonate <=> 2-Dehydro-3-deoxy-D-gluconate. D-Mannonate <=> 2-Dehydro-3-deoxy-D-gluconate + H2O (R05606, EC 4.2.1.8). Catalysed by mannonate dehydratase: SG1838.
  L-Xylulose 1-phosphate <=> Glycerone phosphate + Glycolaldehyde (R01785, EC 4.1.2.19). Catalysed by rhamnulose-1-phosphate aldolase: SG2025.
  D-Xylulose <=> D-Lyxose (R01898, EC 5.3.1.15). Catalysed by D-lyxose ketol-isomerase: SG0609.
  D-Ribulose 5-phosphate <=> D-Xylulose 5-phosphate (R01529, EC 5.1.3.1). Catalysed by ribulose-phosphate 3-epimerase: SG2305.
  D-Arabinose <=> D-Ribulose (R01577, EC 5.3.1.3). Catalysed by L-fucose/D-arabinose isomerase: SG0181.
  D-Ribulose => D-Ribulose 1-phosphate. ATP + D-Ribulose <=> ADP + D-Ribulose 1-phosphate (R12695, EC 2.7.1.51). Catalysed by L-fuculokinase: SG0180.
  D-Ribulose 1-phosphate <=> Glycerone phosphate + Glycolaldehyde (R12696, EC 4.1.2.17). Catalysed by L-fuculose-phosphate aldolase: SG0183.
  L-Ribulose 5-phosphate <=> D-Xylulose 5-phosphate (R05850, EC 5.1.3.4). Catalysed by L-ribulose-5-phosphate 4-epimerase: SG1415.
